A KEGG organism pathway
Organism: Portunus trituberculatus (swimming crab) (Eukaryotes > Animals > other Arthropods > Crustaceans)
Genes are placed on KEGG's reference pathway by orthology. The organism may not use every step.

Reaction sequence 1 (genes listed for only part of it):
(1) Ammonia => L-Glutamine. ATP + L-Glutamate + Ammonia <=> ADP + Orthophosphate + L-Glutamine (R00253, EC 6.3.1.2). Catalysed by glutamine synthetase: 123516615, 123516636.
(2) L-Glutamine => Carbamoyl phosphate. 2 ATP + L-Glutamine + HCO3- + H2O <=> 2 ADP + Orthophosphate + L-Glutamate + Carbamoyl phosphate (R00575, EC 6.3.5.5). Catalysed by carbamoyl-phosphate synthase / aspartate carbamoyltransferase / dihydroorotase: rudimentary (123502568).
(3) Carbamoyl phosphate => L-Citrulline. Reaction R01398. No gene is listed for this step.
(4) L-Citrulline => N-(L-Arginino)succinate. ATP + L-Citrulline + L-Aspartate <=> AMP + Diphosphate + N-(L-Arginino)succinate (R01954, EC 6.3.4.5). Catalysed by argininosuccinate synthase: Ass (123510719).
(5) N-(L-Arginino)succinate => L-Arginine. N-(L-Arginino)succinate <=> Fumarate + L-Arginine (R01086, EC 4.3.2.1). Catalysed by argininosuccinate lyase: Argl (123503610).
(6) L-Arginine => CO2 + Ammonia. Reaction R13308. No gene is listed for this step.

Further reactions:
- N-Acetylornithine => L-Ornithine. N-Acetylornithine + H2O <=> Acetate + L-Ornithine (R00669, EC 3.5.1.14). Catalysed by aminoacylase: 123508561, 123514320.
- L-Arginine => L-Ornithine + Urea. L-Arginine + H2O <=> L-Ornithine + Urea (R00551, EC 3.5.3.1). Catalysed by arginase: 123501761.
- L-Glutamate <=> Ammonia. L-Glutamate + NAD+ + H2O <=> 2-Oxoglutarate + Ammonia + NADH + H+ (R00243, EC 1.4.1.3). Catalysed by glutamate dehydrogenase (NAD(P)+): Gdh (123508104).
- L-Glutamate <=> Ammonia. L-Glutamate + NADP+ + H2O <=> 2-Oxoglutarate + Ammonia + NADPH + H+ (R00248, EC 1.4.1.3). Catalysed by glutamate dehydrogenase (NAD(P)+): Gdh.
- L-Arginine <=> L-Citrulline. 2 L-Arginine + 4 Oxygen + 3 NADPH + 3 H+ <=> 2 Nitric oxide + 2 L-Citrulline + 3 NADP+ + 4 H2O (R00557, EC 1.14.13.39). Catalysed by nitric-oxide synthase, brain: Nos (123510911).
- L-Glutamine => Ammonia. L-Glutamine + H2O <=> L-Glutamate + Ammonia (R00256, EC 3.5.1.2, 6.3.5.5). Catalysed by glutaminase: 123498881, 123507656; carbamoyl-phosphate synthase / aspartate carbamoyltransferase / dihydroorotase: rudimentary.
- 2-Oxoglutarate => L-Glutamate. L-Alanine + 2-Oxoglutarate <=> Pyruvate + L-Glutamate (R00258, EC 2.6.1.2). Catalysed by alanine transaminase: 123499220, 123506505.
- 2-Oxoglutarate => L-Glutamate. L-Aspartate + 2-Oxoglutarate <=> Oxaloacetate + L-Glutamate (R00355, EC 2.6.1.1). Catalysed by aspartate aminotransferase, cytoplasmic: Got1 (123505883); aspartate aminotransferase, mitochondrial: Got2 (123514841).

This pathway is Arginine biosynthesis - Portunus trituberculatus (swimming crab).
KEGG pathway ptru00220
Class: Metabolism > Amino acid metabolism
